RNA biosynthesis > transcriptional regulation > transcription factor (FRS/FRF)
Spirodela polyrhiza, MapMan bin assignment (PLAZA 5.0)

Identifier: 15.5.44
Parent bin: RNA biosynthesis > transcriptional regulation

Genes assigned to this bin (15):
- Spipo0G0013100
- Spipo0G0013200
- Spipo11G0001000
- Spipo18G0024100
- Spipo21G0009500
- Spipo21G0011400
- Spipo24G0031000
- Spipo27G0016200
- Spipo30G0003900
- Spipo4G0076500
- Spipo4G0081600
- Spipo5G0059900
- Spipo7G0019100
- Spipo9G0029500
- Spipo9G0049200
